Organism: Caryophanon latum. Proteins placed by automatic annotation (unreviewed entries).

Sub-pathway: D-glyceraldehyde 3-phosphate and acetaldehyde from 2-deoxy-alpha-D-ribose 1-phosphate
Step 2 of 2: deoxyribose-phosphate aldolase (EC 4.1.2.4). Genes: deoC (A6K76_00075, A0A1C0Z569)
  2-deoxy-D-ribose 5-phosphate = D-glyceraldehyde 3-phosphate + acetaldehyde [RHEA:12821]

Pathway: 2-deoxy-D-ribose 1-phosphate degradation (carbohydrate degradation) in Caryophanon latum.
